A KEGG organism pathway
Organism: Roseibium algicola (Prokaryotes > Bacteria > Alphaproteobacteria > Roseibium)
Derived from the reference map by orthology, which does not show that the pathway is active here.

Reaction sequence 1
1. Phosphoenolpyruvate + D-Erythrose 4-phosphate => 2-Dehydro-3-deoxy-D-arabino-heptonate 7-phosphate. Phosphoenolpyruvate + D-Erythrose 4-phosphate + H2O <=> 2-Dehydro-3-deoxy-D-arabino-heptonate 7-phosphate + Orthophosphate (R01826, EC 2.5.1.54). Catalysed by 3-deoxy-7-phosphoheptulonate synthase: B0E33_00955.
2. 2-Dehydro-3-deoxy-D-arabino-heptonate 7-phosphate => 3-Dehydroquinate. 2-Dehydro-3-deoxy-D-arabino-heptonate 7-phosphate <=> 3-Dehydroquinate + Orthophosphate (R03083, EC 4.2.3.4). Catalysed by 3-dehydroquinate synthase: B0E33_14020.
3. 3-Dehydroquinate <=> 3-Dehydroshikimate. 3-Dehydroquinate <=> 3-Dehydroshikimate + H2O (R03084, EC 4.2.1.10). Catalysed by 3-dehydroquinate dehydratase II: B0E33_04965.
4. 3-Dehydroshikimate <=> Shikimate. Shikimate + NADP+ <=> 3-Dehydroshikimate + NADPH + H+ (R02413, EC 1.1.1.25). Catalysed by shikimate dehydrogenase: B0E33_12310.
5. Shikimate => Shikimate 3-phosphate. ATP + Shikimate <=> ADP + Shikimate 3-phosphate (R02412, EC 2.7.1.71). Catalysed by shikimate kinase: B0E33_14015.
6. Shikimate 3-phosphate <=> 5-O-(1-Carboxyvinyl)-3-phosphoshikimate. Phosphoenolpyruvate + Shikimate 3-phosphate <=> Orthophosphate + 5-O-(1-Carboxyvinyl)-3-phosphoshikimate (R03460, EC 2.5.1.19). Catalysed by 3-phosphoshikimate 1-carboxyvinyltransferase: B0E33_08740.
7. 5-O-(1-Carboxyvinyl)-3-phosphoshikimate => Chorismate. 5-O-(1-Carboxyvinyl)-3-phosphoshikimate <=> Chorismate + Orthophosphate (R01714, EC 4.2.3.5). Catalysed by chorismate synthase: B0E33_05645.

Reaction sequence 2
1. Chorismate => Anthranilate. Chorismate + Ammonia <=> Anthranilate + Pyruvate + H2O (R00985, EC 4.1.3.27). Catalysed by anthranilate synthase: B0E33_00085. Alternatively: Chorismate + L-Glutamine <=> Anthranilate + Pyruvate + L-Glutamate (R00986, EC 4.1.3.27). Catalysed by anthranilate synthase: B0E33_00085.
2. Anthranilate <=> N-(5-Phospho-D-ribosyl)anthranilate. N-(5-Phospho-D-ribosyl)anthranilate + Diphosphate <=> Anthranilate + 5-Phospho-alpha-D-ribose 1-diphosphate (R01073, EC 2.4.2.18). Catalysed by anthranilate phosphoribosyltransferase: B0E33_26060.
3. N-(5-Phospho-D-ribosyl)anthranilate <=> 1-(2-Carboxyphenylamino)-1-deoxy-D-ribulose 5-phosphate (R03509, EC 5.3.1.24). Catalysed by phosphoribosylanthranilate isomerase: B0E33_12225.
4. 1-(2-Carboxyphenylamino)-1-deoxy-D-ribulose 5-phosphate <=> Indoleglycerol phosphate. 1-(2-Carboxyphenylamino)-1-deoxy-D-ribulose 5-phosphate <=> Indoleglycerol phosphate + CO2 + H2O (R03508, EC 4.1.1.48). Catalysed by indole-3-glycerol phosphate synthase: B0E33_26055.
5. Indoleglycerol phosphate <=> L-Tryptophan. L-Serine + Indoleglycerol phosphate <=> L-Tryptophan + D-Glyceraldehyde 3-phosphate + H2O (R02722, EC 4.2.1.20). Catalysed by tryptophan synthase alpha chain: B0E33_12200; tryptophan synthase beta chain: B0E33_12220.

Reaction sequence 3
1. Chorismate <=> Prephenate (R01715, EC 5.4.99.5). Catalysed by chorismate mutase: B0E33_12435; chorismate mutase: B0E33_22820; chorismate mutase / prephenate dehydratase: B0E33_12960.
2. Prephenate => Phenylpyruvate. Prephenate <=> Phenylpyruvate + H2O + CO2 (R01373, EC 4.2.1.51). Catalysed by prephenate dehydratase: B0E33_09300; chorismate mutase / prephenate dehydratase: B0E33_12960.
3. Phenylpyruvate <=> L-Phenylalanine. L-Phenylalanine + 2-Oxoglutarate <=> Phenylpyruvate + L-Glutamate (R00694, EC 2.6.1.1, 2.6.1.9). Catalysed by aspartate aminotransferase: B0E33_20005; histidinol-phosphate aminotransferase: B0E33_11850, B0E33_12965, B0E33_25715.

Further reactions
Prephenate <=> 3-(4-Hydroxyphenyl)pyruvate. Prephenate + NAD+ <=> 3-(4-Hydroxyphenyl)pyruvate + CO2 + NADH + H+ (R01728, EC 1.3.1.12). Catalysed by cyclohexadieny/prephenate dehydrogenase: B0E33_12970.
3-(4-Hydroxyphenyl)pyruvate <=> L-Tyrosine. L-Tyrosine + 2-Oxoglutarate <=> 3-(4-Hydroxyphenyl)pyruvate + L-Glutamate (R00734, EC 2.6.1.1, 2.6.1.9). Catalysed by aspartate aminotransferase: B0E33_20005; histidinol-phosphate aminotransferase: B0E33_11850, B0E33_12965, B0E33_25715.
L-Arogenate => L-Tyrosine. L-Arogenate + NAD+ <=> L-Tyrosine + CO2 + NADH + H+ (R00732, EC 1.3.1.43). Catalysed by cyclohexadieny/prephenate dehydrogenase: B0E33_12970.
L-Arogenate => L-Phenylalanine. L-Arogenate <=> L-Phenylalanine + H2O + CO2 (R00691, EC 4.2.1.51). Catalysed by prephenate dehydratase: B0E33_09300; chorismate mutase / prephenate dehydratase: B0E33_12960.
3-Dehydroshikimate => 3,4-Dihydroxybenzoate. 3-Dehydroshikimate <=> 3,4-Dihydroxybenzoate + H2O (R01627, EC 4.2.1.118). Catalysed by 3-dehydroshikimate dehydratase: B0E33_20220.
Shikimate <=> 3-Dehydroshikimate. Shikimate + NAD+ <=> 3-Dehydroshikimate + NADH + H+ (R06847, EC 1.1.1.24). Catalysed by quinate/shikimate dehydrogenase (NAD+): B0E33_20240.
Indoleglycerol phosphate <=> Indole. Indoleglycerol phosphate <=> Indole + D-Glyceraldehyde 3-phosphate (R02340, EC 4.2.1.20). Catalysed by tryptophan synthase alpha chain: B0E33_12200; tryptophan synthase beta chain: B0E33_12220.
Indole => L-Tryptophan. L-Serine + Indole <=> L-Tryptophan + H2O (R00674, EC 4.2.1.20). Catalysed by tryptophan synthase alpha chain: B0E33_12200; tryptophan synthase beta chain: B0E33_12220.
Quinate <=> 3-Dehydroquinate. Quinate + NAD+ <=> 3-Dehydroquinate + NADH + H+ (R01872, EC 1.1.1.24). Catalysed by quinate/shikimate dehydrogenase (NAD+): B0E33_20240.

This pathway is Phenylalanine, tyrosine and tryptophan biosynthesis - Roseibium algicola.
KEGG pathway lagg00400
Class: Metabolism > Amino acid metabolism

Modules complete in this genome
Shikimate pathway, phosphoenolpyruvate + erythrose-4P => chorismate (M00022)
Tryptophan biosynthesis, chorismate => tryptophan (M00023)
